# Protein processing in endoplasmic reticulum - Thermobispora bispora
KEGG pathway tbi04141
Organism: Thermobispora bispora (Prokaryotes > Bacteria > Actinomycetota > Thermobispora)
Projected from a reference pathway through KEGG orthologs, so not all of it need apply to this organism.
Class: Genetic Information Processing > Folding, sorting and degradation

## Genes
- Tbis_2335: HSP20 family protein [K13993]
